Fatty acids biosynthesis in Stella humosa ATCC 43930

Genome GCF_006738645.1 (Alphaproteobacteria); 15 of 15 orthologous groups present.

- AccA, Acetyl-CoA carboxylase alpha subunit (COG0825; EC 6.4.1.2): STVA_RS25325 (WP_123690826.1, 317 aa)
- AccB, Biotin carboxyl carrier protein (COG0511): STVA_RS08355 (WP_170216393.1, 152 aa)
- AccC, Biotin carboxylase (COG0439; EC 6.3.4.14): STVA_RS08360 (WP_123689085.1, 450 aa), STVA_RS10895 (WP_123687982.1, 605 aa)
- AccD, Acetyl-CoA carboxylase beta subunit (COG0777; EC 6.4.1.2): STVA_RS00270 (WP_123690087.1, 332 aa)
- FabD, Malonyl CoA-acyl carrier protein transacylase (COG0331; EC 2.3.1.39): STVA_RS11525 (WP_123688095.1, 313 aa)
- FabH, 3-oxoacyl-[acyl-carrier-protein] synthase III (COG0332; EC 2.3.1.41;EC 2.3.1.180): STVA_RS10350 (WP_123687886.1, 326 aa)
- FabG, 3-oxoacyl-[acyl-carrier-protein] reductase (COG1028; EC 1.1.1.100): STVA_RS00110 (WP_123690117.1, 255 aa), STVA_RS00800 (WP_123689993.1, 274 aa), STVA_RS02055 (WP_123695587.1, 268 aa), STVA_RS02725 (WP_123694438.1, 241 aa), STVA_RS02745 (WP_123694429.1, 267 aa), STVA_RS03545 (WP_123694152.1, 245 aa), STVA_RS04370 (WP_123689787.1, 246 aa), STVA_RS05135 (WP_179955438.1, 254 aa), STVA_RS05180 (WP_123689646.1, 288 aa), STVA_RS05480 (WP_123689590.1, 253 aa), STVA_RS05905 (WP_123689514.1, 259 aa), STVA_RS06915 (WP_123689334.1, 238 aa), STVA_RS07050 (WP_123689309.1, 302 aa), STVA_RS07965 (WP_197735817.1, 255 aa), STVA_RS08045 (WP_123689135.1, 248 aa), STVA_RS08080 (WP_123689130.1, 259 aa), STVA_RS09510 (WP_123688884.1, 259 aa), STVA_RS09570 (WP_123688875.1, 254 aa), STVA_RS09655 (WP_123688859.1, 255 aa), STVA_RS09680 (WP_123688855.1, 274 aa), STVA_RS11175 (WP_123688032.1, 262 aa), STVA_RS11530 (WP_123688096.1, 245 aa), STVA_RS11660 (WP_123688118.1, 254 aa), STVA_RS12230 (WP_123688222.1, 250 aa), STVA_RS12255 (WP_123688225.1, 245 aa), STVA_RS12365 (WP_123688244.1, 262 aa), STVA_RS12375 (WP_123688246.1, 246 aa), STVA_RS12400 (WP_123688251.1, 259 aa), STVA_RS13495 (WP_123688446.1, 253 aa), STVA_RS13870 (WP_123688515.1, 247 aa), STVA_RS14450 (WP_123688613.1, 266 aa), STVA_RS14675 (WP_123688653.1, 266 aa), STVA_RS14700 (WP_123688658.1, 246 aa), STVA_RS14705 (WP_123688659.1, 222 aa), STVA_RS17260 (WP_123693794.1, 251 aa), STVA_RS17405 (WP_123693737.1, 283 aa), STVA_RS17720 (WP_123693631.1, 257 aa), STVA_RS17825 (WP_123693595.1, 255 aa), STVA_RS17895 (WP_170216640.1, 255 aa), STVA_RS17900 (WP_123693568.1, 262 aa), STVA_RS17940 (WP_123693554.1, 249 aa), STVA_RS18710 (WP_123693269.1, 246 aa), STVA_RS18845 (WP_123693221.1, 240 aa), STVA_RS19875 (WP_123695720.1, 260 aa), STVA_RS20370 (WP_123691517.1, 262 aa), STVA_RS20830 (WP_123691700.1, 256 aa), STVA_RS20850 (WP_245978388.1, 257 aa), STVA_RS21885 (WP_123692082.1, 253 aa), STVA_RS22580 (WP_123692914.1, 255 aa), STVA_RS22615 (WP_170216582.1, 262 aa), STVA_RS22680 (WP_123692362.1, 254 aa), STVA_RS22840 (WP_123692416.1, 247 aa), STVA_RS22845 (WP_123692418.1, 257 aa), STVA_RS23150 (WP_123692950.1, 260 aa), STVA_RS23200 (WP_123692538.1, 240 aa), STVA_RS23205 (WP_197735723.1, 245 aa), STVA_RS23765 (WP_123692733.1, 251 aa), STVA_RS24340 (WP_179955422.1, 241 aa), STVA_RS24795 (WP_123691008.1, 259 aa), STVA_RS25025 (WP_123690928.1, 251 aa), STVA_RS25235 (WP_245978345.1, 252 aa), STVA_RS26885 (WP_123690280.1, 262 aa), STVA_RS27110 (WP_123690203.1, 304 aa), STVA_RS27140 (WP_123690195.1, 270 aa), STVA_RS27260 (WP_123690174.1, 250 aa)
- FabA, 3-hydroxymyristoyl/3-hydroxydecanoyl-[acyl carrier protein] dehydratase (COG0764; EC 4.2.1.59): STVA_RS02710 (WP_123694444.1, 161 aa), STVA_RS13175 (WP_123688388.1, 154 aa)
- FabI, Enoyl-[acyl-carrier-protein] reductase (COG0623; EC 1.3.1.9): STVA_RS02145 (WP_245978605.1, 263 aa)
- FabB, 3-oxoacyl-[acyl-carrier-protein] synthase (COG0304; EC 2.3.1.41): STVA_RS02715 (WP_123694442.1, 395 aa), STVA_RS02720 (WP_123694440.1, 414 aa), STVA_RS11540 (WP_123688098.1, 420 aa)
- PaaJ, Acetyl-CoA acetyltransferase (COG0183; EC 2.3.1.9): STVA_RS08005 (WP_123689142.1, 406 aa), STVA_RS08500 (WP_123689060.1, 388 aa), STVA_RS09585 (WP_123688872.1, 394 aa), STVA_RS12610 (WP_123688285.1, 401 aa), STVA_RS14175 (WP_123688568.1, 376 aa), STVA_RS14655 (WP_123688650.1, 376 aa), STVA_RS15760 (WP_123694901.1, 389 aa), STVA_RS17915 (WP_123693562.1, 387 aa), STVA_RS21665 (WP_123692001.1, 396 aa), STVA_RS24335 (WP_123691160.1, 391 aa), STVA_RS27115 (WP_123690202.1, 385 aa)
- FadB, 3-hydroxyacyl-CoA dehydrogenase (COG1250; EC 1.1.1.35): STVA_RS03155 (WP_123694288.1, 701 aa), STVA_RS05440 (WP_123689598.1, 496 aa), STVA_RS06860 (WP_123689344.1, 317 aa), STVA_RS09590 (WP_123688871.1, 702 aa), STVA_RS19645 (WP_123695805.1, 286 aa), STVA_RS24220 (WP_123691420.1, 290 aa), STVA_RS27350 (WP_245978330.1, 325 aa)
- CaiD, Enoyl-CoA hydratase/carnithine racemase (COG1024; EC 4.2.1.17;EC 4.2.1.149): STVA_RS02045 (WP_123695583.1, 256 aa), STVA_RS02975 (WP_123694345.1, 263 aa), STVA_RS03155 (WP_123694288.1, 701 aa), STVA_RS05105 (WP_123689660.1, 283 aa), STVA_RS08290 (WP_123689097.1, 264 aa), STVA_RS08375 (WP_123689082.1, 252 aa), STVA_RS09590 (WP_123688871.1, 702 aa), STVA_RS12030 (WP_123688184.1, 348 aa), STVA_RS13705 (WP_179955400.1, 265 aa), STVA_RS14270 (WP_123688581.1, 262 aa), STVA_RS16915 (WP_197735656.1, 260 aa), STVA_RS17075 (WP_123693859.1, 261 aa), STVA_RS17920 (WP_123693560.1, 261 aa), STVA_RS17935 (WP_123693556.1, 282 aa), STVA_RS17945 (WP_123693552.1, 252 aa), STVA_RS17985 (WP_123693538.1, 270 aa), STVA_RS18730 (WP_197735673.1, 260 aa), STVA_RS19240 (WP_246782839.1, 141 aa), STVA_RS19245 (WP_142235822.1, 125 aa), STVA_RS20615 (WP_123691609.1, 272 aa), STVA_RS21960 (WP_123692113.1, 257 aa), STVA_RS21965 (WP_123692115.1, 261 aa), STVA_RS21975 (WP_123692119.1, 264 aa), STVA_RS25140 (WP_123690886.1, 269 aa), STVA_RS26590 (WP_123690390.1, 270 aa), STVA_RS27470 (WP_123690137.1, 258 aa)
- CaiA, Acyl-CoA dehydrogenase (COG1960; EC 1.3.99.-): STVA_RS03295 (WP_123694239.1, 591 aa), STVA_RS04445 (WP_123689774.1, 390 aa), STVA_RS04450 (WP_123689773.1, 378 aa), STVA_RS05165 (WP_123689649.1, 594 aa), STVA_RS06145 (WP_123689470.1, 577 aa), STVA_RS09550 (WP_123688879.1, 599 aa), STVA_RS09555 (WP_123688878.1, 370 aa), STVA_RS09560 (WP_123688877.1, 398 aa), STVA_RS09675 (WP_123688856.1, 417 aa), STVA_RS12050 (WP_123688188.1, 405 aa), STVA_RS14050 (WP_123688547.1, 392 aa), STVA_RS14255 (WP_123688578.1, 383 aa), STVA_RS14260 (WP_123688579.1, 333 aa), STVA_RS15215 (WP_123688753.1, 389 aa), STVA_RS16880 (WP_123695296.1, 383 aa), STVA_RS17925 (WP_123693558.1, 386 aa), STVA_RS17955 (WP_123693548.1, 378 aa), STVA_RS21935 (WP_123692102.1, 388 aa), STVA_RS24475 (WP_123691111.1, 413 aa), STVA_RS25125 (WP_197735736.1, 558 aa), STVA_RS27125 (WP_123690198.1, 391 aa)
- AcpP, Acyl carrier protein (COG0236): STVA_RS02705 (WP_123694446.1, 94 aa), STVA_RS03340 (WP_123694223.1, 78 aa), STVA_RS05340 (WP_123689617.1, 82 aa), STVA_RS11535 (WP_123688097.1, 78 aa), STVA_RS16385 (WP_123695114.1, 93 aa), STVA_RS26480 (WP_123690427.1, 87 aa)
